Fatty Acid Degradation in Gudongella oleilytica
Subsystem of Gudongella_oleilytica_strain_W6 (FreilichLab/Supplementary_methanogenesis), a genome-scale metabolic model of Gudongella oleilytica. It holds 3 reactions and 4 genes.
The model file names no subsystems; reactions are grouped by the subsystem or pathway that their identifiers have in BiGG, VMH, KEGG or MetaCyc, so a group may be only a fragment of its pathway.

1. Acetyl-CoA:acetyl-CoA C-acetyltransferase (rxn00178_c0), EC 2.3.1.9
   2 Acetyl-CoA <-> CoA + Acetoacetyl-CoA  (cytosol_0)
   Genes: fig_6666666_941699_peg_19 or fig_6666666_941699_peg_455

2. primary_alcohol:NAD+ oxidoreductase (rxn05871_c0), EC 1.1.1.1, 1.1.1.71
   NAD + 1-Alcohol <-> NADH + RCHO + H+  (cytosol_0)
   Genes: fig_6666666_941699_peg_151

3. (S)-3-Hydroxybutanoyl-CoA hydro-lyase (rxn02167_c0), EC 4.2.1.-, 4.2.1.17, 4.2.1.55
   (S)-3-Hydroxybutyryl-CoA <-> Crotonyl-CoA + H2O  (cytosol_0)
   Genes: fig_6666666_941699_peg_753

Genes: fig_6666666_941699_peg_19, fig_6666666_941699_peg_455, fig_6666666_941699_peg_151, fig_6666666_941699_peg_753